FoF1-type ATP synthase in Maritalea myrionectae HL2708#5

Genome GCF_003433515.1 (Alphaproteobacteria); 9 of 12 orthologous groups present.

- AtpA, FoF1-type ATP synthase, alpha subunit (COG0056; EC 7.1.2.2): MXMO3_RS02300 (WP_027835961.1, 510 aa)
  ATP + H2O + 4 H(+)(in) = ADP + phosphate + 5 H(+)(out)
- AtpD, FoF1-type ATP synthase, beta subunit (COG0055; EC 7.1.2.2): MXMO3_RS02310 (WP_027835963.1, 476 aa)
  ATP + H2O + 4 H(+)(in) = ADP + phosphate + 5 H(+)(out)
- AtpG, FoF1-type ATP synthase, gamma subunit (COG0224; EC 7.1.2.2): MXMO3_RS02305 (WP_027835962.1, 293 aa)
  ATP + H2O + 4 H(+)(in) = ADP + phosphate + 5 H(+)(out)
- AtpH, FoF1-type ATP synthase, delta subunit (COG0712; EC 7.1.2.2): MXMO3_RS02295 (WP_027835960.1, 186 aa)
  ATP + H2O + 4 H(+)(in) = ADP + phosphate + 5 H(+)(out)
- AtpC, FoF1-type ATP synthase, epsilon subunit (COG0355; EC 7.1.2.2): MXMO3_RS02315 (WP_027835964.1, 139 aa)
  ATP + H2O + 4 H(+)(in) = ADP + phosphate + 5 H(+)(out)
- AtpB, FoF1-type ATP synthase, membrane subunit a (COG0356; EC 7.1.2.2): MXMO3_RS13605 (WP_027833624.1, 255 aa)
  ATP + H2O + 4 H(+)(in) = ADP + phosphate + 5 H(+)(out)
- AtpF, FoF1-type ATP synthase, membrane subunit b or b' (COG0711; EC 7.1.2.2): MXMO3_RS13615 (WP_051213187.1, 175 aa), MXMO3_RS13620 (WP_117396221.1, 160 aa)
  ATP + H2O + 4 H(+)(in) = ADP + phosphate + 5 H(+)(out)
- AtpE, FoF1-type ATP synthase, membrane subunit c/Archaeal/vacuolar-type H+-ATPase, subunit K (COG0636; EC 7.1.2.2): MXMO3_RS13610 (WP_027833625.1, 75 aa)
  ATP + H2O + 4 H(+)(in) = ADP + phosphate + 5 H(+)(out)
- AtpZ, FoF1-type ATP synthase AtpZ/Atp1/AtpQ subunit, putative Ca2+/Mg2+ transporter (COG5336; EC 7.1.2.2): MXMO3_RS13600 (WP_117396220.1, 134 aa)
  ATP + H2O + 4 H(+)(in) = ADP + phosphate + 5 H(+)(out)
Not found in this genome: AtpI (COG3312), Atp1 (COG5756), AtpR (COG5757)
